Transport, Inner Membrane in Derxia lacustris HL 12
Subsystem of EMBL GEMs Derxia lacustris HL 12, a genome-scale metabolic model of Derxia lacustris HL 12. It holds 146 reactions and 91 genes.
The model file names no subsystems; reactions are grouped by the subsystem or pathway that their identifiers have in BiGG, VMH, KEGG or MetaCyc, so a group may be only a fragment of its pathway.

- 2-dodecanoyl-sn-glycerol 3-phosphate [periplasm] → 2-dodecanoyl-sn-glycerol 3-phosphate [cytosol]. 2-Acyl-sn-glycero-3-phosphatidate (n-C12:0) transporter via facilitated diffusion (periplasm), encoded by WP_085315680.1.
- 2-tetradecanoyl-sn-glycerol 3-phosphate [periplasm] → 2-tetradecanoyl-sn-glycerol 3-phosphate [cytosol]. 2-Acyl-sn-glycero-3-phosphatidate (n-C14:0) transporter via facilitated diffusion (periplasm), encoded by WP_085315680.1.
- 2-tetradec-7-enoyl-sn-glycerol 3-phosphate [periplasm] → 2-tetradec-7-enoyl-sn-glycerol 3-phosphate [cytosol]. 2-Acyl-sn-glycero-3-phosphatidate (n-C14:1) transporter via facilitated diffusion (periplasm), encoded by WP_085315680.1.
- 2-hexadecanoyl-sn-glycerol 3-phosphate [periplasm] → 2-hexadecanoyl-sn-glycerol 3-phosphate [cytosol]. 2-Acyl-sn-glycero-3-phosphatidate (n-C16:0) transporter via facilitated diffusion (periplasm), encoded by WP_085315680.1.
- 2-hexadec-9-enoyl-sn-glycerol 3-phosphate [periplasm] → 2-hexadec-9-enoyl-sn-glycerol 3-phosphate [cytosol]. 2-Acyl-sn-glycero-3-phosphatidate (n-C16:1) transporter via facilitated diffusion (periplasm), encoded by WP_085315680.1.
- 2-octadecanoyl-sn-glycerol 3-phosphate [periplasm] → 2-octadecanoyl-sn-glycerol 3-phosphate [cytosol]. 2-Acyl-sn-glycero-3-phosphatidate (n-C18:0) transporter via facilitated diffusion (periplasm), encoded by WP_085315680.1.
- 2-octadec-11-enoyl-sn-glycerol 3-phosphate [periplasm] → 2-octadec-11-enoyl-sn-glycerol 3-phosphate [cytosol]. 2-Acyl-sn-glycero-3-phosphatidate (n-C18:1) transporter via facilitated diffusion (periplasm), encoded by WP_085315680.1.
- 2-Acyl-sn-glycero-3-phosphoethanolamine (n-C12:0) [periplasm] → 2-Acyl-sn-glycero-3-phosphoethanolamine (n-C12:0) [cytosol]. 2-Acyl-sn-glycero-3-phosphoethanolamine (n-C12:0) transporter via facilitated diffusion (periplasm), encoded by WP_085315680.1.
- 2-Acyl-sn-glycero-3-phosphoethanolamine (n-C14:0) [periplasm] → 2-Acyl-sn-glycero-3-phosphoethanolamine (n-C14:0) [cytosol]. 2-Acyl-sn-glycero-3-phosphoethanolamine (n-C14:0) transporter via facilitated diffusion (periplasm), encoded by WP_085315680.1.
- 2-Acyl-sn-glycero-3-phosphoethanolamine (n-C14:1) [periplasm] → 2-Acyl-sn-glycero-3-phosphoethanolamine (n-C14:1) [cytosol]. 2-Acyl-sn-glycero-3-phosphoethanolamine (n-C14:1) transporter via facilitated diffusion (periplasm), encoded by WP_085315680.1.
- 2-Acyl-sn-glycero-3-phosphoethanolamine (n-C16:0) [periplasm] → 2-Acyl-sn-glycero-3-phosphoethanolamine (n-C16:0) [cytosol]. 2-Acyl-sn-glycero-3-phosphoethanolamine (n-C16:0) transporter via facilitated diffusion (periplasm), encoded by WP_085315680.1.
- 2-Acyl-sn-glycero-3-phosphoethanolamine (n-C16:1) [periplasm] → 2-Acyl-sn-glycero-3-phosphoethanolamine (n-C16:1) [cytosol]. 2-Acyl-sn-glycero-3-phosphoethanolamine (n-C16:1) transporter via facilitated diffusion (periplasm), encoded by WP_085315680.1.
- 2-Acyl-sn-glycero-3-phosphoethanolamine (n-C18:0) [periplasm] → 2-Acyl-sn-glycero-3-phosphoethanolamine (n-C18:0) [cytosol]. 2-Acyl-sn-glycero-3-phosphoethanolamine (n-C18:0) transporter via facilitated diffusion (periplasm), encoded by WP_085315680.1.
- 2-Acyl-sn-glycero-3-phosphoethanolamine (n-C18:1) [periplasm] → 2-Acyl-sn-glycero-3-phosphoethanolamine (n-C18:1) [cytosol]. 2-Acyl-sn-glycero-3-phosphoethanolamine (n-C18:1) transporter via facilitated diffusion (periplasm), encoded by WP_085315680.1.
- 2-Acyl-sn-glycero-3-phosphoglycerol (n-C12:0) [periplasm] → 2-Acyl-sn-glycero-3-phosphoglycerol (n-C12:0) [cytosol]. 2-Acyl-sn-glycero-3-phosphoglycerol (n-C12:0) transporter via facilitated diffusion (periplasm), encoded by WP_085315680.1.
- 2-Acyl-sn-glycero-3-phosphoglycerol (n-C14:0) [periplasm] → 2-Acyl-sn-glycero-3-phosphoglycerol (n-C14:0) [cytosol]. 2-Acyl-sn-glycero-3-phosphoglycerol (n-C14:0) transporter via facilitated diffusion (periplasm), encoded by WP_085315680.1.
- 2-Acyl-sn-glycero-3-phosphoglycerol (n-C14:1) [periplasm] → 2-Acyl-sn-glycero-3-phosphoglycerol (n-C14:1) [cytosol]. 2-Acyl-sn-glycero-3-phosphoglycerol (n-C14:1) transporter via facilitated diffusion (periplasm), encoded by WP_085315680.1.
- 2-Acyl-sn-glycero-3-phosphoglycerol (n-C16:0) [periplasm] → 2-Acyl-sn-glycero-3-phosphoglycerol (n-C16:0) [cytosol]. 2-Acyl-sn-glycero-3-phosphoglycerol (n-C16:0) transporter via facilitated diffusion (periplasm), encoded by WP_085315680.1.
- 2-Acyl-sn-glycero-3-phosphoglycerol (n-C16:1) [periplasm] → 2-Acyl-sn-glycero-3-phosphoglycerol (n-C16:1) [cytosol]. 2-Acyl-sn-glycero-3-phosphoglycerol (n-C16:1) transporter via facilitated diffusion (periplasm), encoded by WP_085315680.1.
- 2-Acyl-sn-glycero-3-phosphoglycerol (n-C18:0) [periplasm] → 2-Acyl-sn-glycero-3-phosphoglycerol (n-C18:0) [cytosol]. 2-Acyl-sn-glycero-3-phosphoglycerol (n-C18:0) transporter via facilitated diffusion (periplasm), encoded by WP_085315680.1.
- 2-Acyl-sn-glycero-3-phosphoglycerol (n-C18:1) [periplasm] → 2-Acyl-sn-glycero-3-phosphoglycerol (n-C18:1) [cytosol]. 2-Acyl-sn-glycero-3-phosphoglycerol (n-C18:1) transporter via facilitated diffusion (periplasm), encoded by WP_085315680.1.
- H+ [periplasm] + 3,4-Dihydroxybenzoate [periplasm] ⇌ H+ [cytosol] + 3,4-Dihydroxybenzoate [cytosol]. 3,4DHBZ1t LPAREN pp RPAREN, encoded by WP_085315469.1.
- H+ [periplasm] + 4-Hydroxyphenylacetate [periplasm] → H+ [cytosol] + 4-Hydroxyphenylacetate [cytosol]. 4 hydroxyphenylacetate transport in via proton symport periplasm, encoded by WP_085316886.1 or WP_085317107.1.
- Acetate [periplasm] + H+ [periplasm] ⇌ Acetate [cytosol] + H+ [cytosol]. Acetate reversible transport via proton symport (periplasm), encoded by WP_085314656.1.
- Acetate [periplasm] + Sodium [periplasm] ⇌ Acetate [cytosol] + Sodium [cytosol]. Na+/Acetate symport (periplasm), encoded by WP_085316973.1.
- ATP [cytosol] + H2O [cytosol] + D-Alanyl-D-alanine [periplasm] → ADP [cytosol] + D-Alanyl-D-alanine [cytosol] + H+ [cytosol] + Phosphate [cytosol]. D-alanyl-D-alanine (DalaDala) transport via ABC system (periplasm), encoded by (WP_085314546.1 and WP_085314547.1 and WP_085314548.1 and WP_085314549.1 and WP_085314550.1) or (WP_085314546.1 and WP_085314548.1 and WP_085314549.1 and WP_085314550.1 and WP_085314892.1).
- L-Arabinose [cytosol] + H+ [periplasm] → H+ [cytosol] + L-Arabinose [periplasm]. L-arabinose transport via proton antiport (periplasm), encoded by WP_085316689.1 or WP_085318197.1.
- L-Asparagine [periplasm] + H+ [periplasm] ⇌ L-Asparagine [cytosol] + H+ [cytosol]. L-asparagine reversible transport via proton symport (periplasm), no gene assigned.
- ATP [cytosol] + H2O [cytosol] + L-Aspartate [periplasm] → ADP [cytosol] + L-Aspartate [cytosol] + H+ [cytosol] + Phosphate [cytosol]. L-aspartate transport via ABC system (periplasm) (EC 3.6.3.21), encoded by (WP_085315522.1 and WP_085315524.1 and WP_085315525.1 and WP_085315991.1) or (WP_085315522.1 and WP_085315524.1 and WP_085315525.1 and WP_085317838.1) or (WP_085315524.1 and WP_085317818.1 and WP_085317820.1 and WP_085317838.1).
- L-Aspartate [periplasm] + 2 H+ [periplasm] → L-Aspartate [cytosol] + 2 H+ [cytosol]. Aspartate transport via proton symport (2 H) (periplasm), encoded by WP_085314656.1.
- L-Aspartate [periplasm] + H+ [periplasm] → L-Aspartate [cytosol] + H+ [cytosol]. L-aspartate transport in via proton symport (periplasm), encoded by WP_085316763.1.
- ATP [cytosol] + H2O [cytosol] + Butanesulfonate [periplasm] → ADP [cytosol] + Butanesulfonate [cytosol] + H+ [cytosol] + Phosphate [cytosol]. Butanesulfonate transport via ABC system (periplasm), encoded by (WP_085315767.1 and WP_085315775.1 and WP_085316061.1) or (WP_085315775.1 and WP_085315823.1 and WP_085316061.1) or (WP_085315775.1 and WP_085316019.1 and WP_085316061.1) or (WP_085315775.1 and WP_085316061.1 and WP_085316331.1) or (WP_085316055.1 and WP_085316061.1 and WP_085316331.1).
- H+ [periplasm] + Benzaldehyde [periplasm] → H+ [cytosol] + Benzaldehyde [cytosol]. Benzaldehyde transport in via proton symport (periplasm), no gene assigned.
- H+ [periplasm] + Benzoate [periplasm] → H+ [cytosol] + Benzoate [cytosol]. Benzoate transport in via proton symport (periplasm), encoded by WP_085314656.1 or WP_085317015.1.
- ATP [cytosol] + H2O [cytosol] + Calcium [periplasm] → ADP [cytosol] + Calcium [cytosol] + H+ [cytosol] + Phosphate [cytosol]. Calcium transport via ABC system (periplasm) (EC 3.6.3.8), encoded by WP_085318316.1.
- Cadmium [cytosol] + H+ [periplasm] + Potassium [periplasm] → H+ [cytosol] + Potassium [cytosol] + Cadmium [periplasm]. Cadmium (Cd+2) transport out via proton antiport (periplasm), encoded by WP_085315234.1 and WP_085315236.1 and WP_085315248.1 and WP_085317346.1.
- ATP [cytosol] + H2O [cytosol] + Cys-Gly [periplasm] → ADP [cytosol] + Cys-Gly [cytosol] + H+ [cytosol] + Phosphate [cytosol]. L-Cysteinylglycine (Cys-Gly) transport via ABC system (periplasm), encoded by (WP_085314546.1 and WP_085314547.1 and WP_085314548.1 and WP_085314549.1 and WP_085314550.1) or (WP_085314546.1 and WP_085314548.1 and WP_085314549.1 and WP_085314550.1 and WP_085314892.1).
- CO2 [periplasm] ⇌ CO2 [cytosol]. CO2 transporter via diffusion (periplasm), spontaneous (no gene).
- Co2+ [cytosol] + H+ [periplasm] + Potassium [periplasm] → H+ [cytosol] + Potassium [cytosol] + Co2+ [periplasm]. Cobalt transport out via proton antiporter (periplasm), encoded by WP_085315234.1 and WP_085315236.1 and WP_085315248.1 and WP_085317346.1.
- L-Carnitine [periplasm] + H+ [periplasm] ⇌ L-Carnitine [cytosol] + H+ [cytosol]. L-carnitine outward transport (H+ antiport), encoded by WP_085315383.1 or WP_085317795.1.
- D-Alanine [periplasm] + H+ [periplasm] → D-Alanine [cytosol] + H+ [cytosol]. D-alanine transport in via proton symport (periplasm), no gene assigned.
- H+ [periplasm] + D-Lactate [periplasm] ⇌ H+ [cytosol] + D-Lactate [cytosol]. D-lactate transport via proton symport (periplasm), encoded by WP_085315841.1.
- ATP [cytosol] + H2O [cytosol] + Ethanesulfonate [periplasm] → ADP [cytosol] + Ethanesulfonate [cytosol] + H+ [cytosol] + Phosphate [cytosol]. Ethanesulfonate transport via ABC system (periplasm), encoded by (WP_085315767.1 and WP_085315775.1 and WP_085316061.1) or (WP_085315767.1 and WP_085315776.1 and WP_085316061.1) or (WP_085315775.1 and WP_085315823.1 and WP_085316061.1) or (WP_085315775.1 and WP_085316019.1 and WP_085316061.1) or (WP_085315775.1 and WP_085316061.1 and WP_085316331.1) or (WP_085315943.1 and WP_085316434.1 and WP_085316435.1) or (WP_085316055.1 and WP_085316061.1 and WP_085316331.1).
- Ethanol [periplasm] ⇌ Ethanol [cytosol]. Ethanol reversible transport via diffusion (periplasm), spontaneous (no gene).
- ATP [cytosol] + CoA [cytosol] + H+ [periplasm] + Isobutyrate [periplasm] → AMP [cytosol] + H+ [cytosol] + Diphosphate [cytosol] + Isobutyryl-CoA [cytosol]. Fatty-acid--CoA ligase (isobutanoate transport via vectoral Co-A coupling), no gene assigned.
- GTP [cytosol] + H2O [cytosol] + Fe3+ [periplasm] → Fe3+ [cytosol] + GDP [cytosol] + H+ [cytosol] + Phosphate [cytosol]. Iron (III) transport via ABC system (GTP) (periplasm), encoded by WP_085314922.1.
- Enterochelin [cytosol] + H+ [periplasm] → H+ [cytosol] + Enterochelin [periplasm]. Enterochelin transport (secretion), encoded by WP_085315333.1.
- Ferulate [periplasm] ⇌ Ferulate [cytosol]. Ferulate transport via diffusion   periplasm, no gene assigned.
- Fumarate [periplasm] + 2 H+ [periplasm] → Fumarate [cytosol] + 2 H+ [cytosol]. Fumarate transport via proton symport (2 H) (periplasm), encoded by WP_085314656.1.
- ATP [cytosol] + H2O [cytosol] + Sn-Glycero-3-phosphoethanolamine [periplasm] → ADP [cytosol] + Sn-Glycero-3-phosphoethanolamine [cytosol] + H+ [cytosol] + Phosphate [cytosol]. Sn-glycerol-3-phosphoethanolamine transport via ABC system (periplasm), no gene assigned.
- ATP [cytosol] + H2O [cytosol] + Glycerophosphoglycerol [periplasm] → ADP [cytosol] + Glycerophosphoglycerol [cytosol] + H+ [cytosol] + Phosphate [cytosol]. Sn-glycerol-3-phosphoglycerol transport via ABC system (periplasm), no gene assigned.
- D-Galactarate [periplasm] + H+ [periplasm] ⇌ D-Galactarate [cytosol] + H+ [cytosol]. D-galactarte transport via proton symport, reversible (periplasm), encoded by WP_085316574.1.
- ATP [cytosol] + H2O [cytosol] + D-Glucose [periplasm] → ADP [cytosol] + D-Glucose [cytosol] + H+ [cytosol] + Phosphate [cytosol]. D-glucose transport via ABC system (periplasm) (EC 3.6.3.17), encoded by WP_085316397.1 and WP_085316398.1 and WP_085316401.1 and WP_085316632.1.
- D-Gluconate [periplasm] + H+ [periplasm] ⇌ D-Gluconate [cytosol] + H+ [cytosol]. D-gluconate transport via proton symport, reversible (periplasm), no gene assigned.
- D-Glucarate [periplasm] + H+ [periplasm] ⇌ D-Glucarate [cytosol] + H+ [cytosol]. D-glucarate transport via proton symport, reversible (periplasm), encoded by WP_085316574.1.
- ATP [cytosol] + H2O [cytosol] + L-Glutamate [periplasm] → ADP [cytosol] + L-Glutamate [cytosol] + H+ [cytosol] + Phosphate [cytosol]. L-glutamate transport via ABC system (periplasm) (EC 3.6.3.21), encoded by (WP_085315522.1 and WP_085315524.1 and WP_085315525.1 and WP_085315991.1) or (WP_085315522.1 and WP_085315524.1 and WP_085315525.1 and WP_085317838.1) or (WP_085315524.1 and WP_085317818.1 and WP_085317820.1 and WP_085317838.1).
- L-Glutamate [periplasm] + H+ [periplasm] ⇌ L-Glutamate [cytosol] + H+ [cytosol]. L-glutamate transport via proton symport, reversible (periplasm), encoded by WP_085316763.1.
- ATP [cytosol] + H2O [cytosol] + Glycerol 3-phosphate [periplasm] → ADP [cytosol] + Glycerol 3-phosphate [cytosol] + H+ [cytosol] + Phosphate [cytosol]. Sn-Glycerol 3-phosphate transport via ABC system (periplasm) (EC 3.6.3.20), no gene assigned.
- (R)-Glycerate [periplasm] + H+ [periplasm] ⇌ (R)-Glycerate [cytosol] + H+ [cytosol]. D-glycerate transport via proton symport, reversible (periplasm), encoded by WP_085316574.1.
- Glycolate [periplasm] + H+ [periplasm] ⇌ Glycolate [cytosol] + H+ [cytosol]. Glycolate transport via proton symport, reversible (periplasm), encoded by WP_085315841.1.
- Glycolate [periplasm] + Sodium [periplasm] → Glycolate [cytosol] + Sodium [cytosol]. Glycolate transport via sodium symport (periplasm), encoded by WP_085316973.1.
- Glycerol [cytosol] ⇌ Glycerol [periplasm]. Glycerol transport via channel (periplasm), spontaneous (no gene).
- Guanine [periplasm] ⇌ Guanine [cytosol]. Guanine transport via diffusion (periplasm), no gene assigned.
- H2O [periplasm] ⇌ H2O [cytosol]. H2O transport via diffusion (periplasm), encoded by WP_085317643.1 (can also be spontaneous).
- H2 [periplasm] ⇌ H2 [cytosol]. Hydrogen transport diffusion (periplasm), spontaneous (no gene).
- H+ [periplasm] + Hexanoate (n-C6:0) [periplasm] ⇌ H+ [cytosol] + Hexanoate (n-C6:0) [cytosol]. Hexanoate transport via proton symport, reversible (periplasm), no gene assigned.
- ATP [cytosol] + H2O [cytosol] + L-Isoleucine [periplasm] → ADP [cytosol] + H+ [cytosol] + L-Isoleucine [cytosol] + Phosphate [cytosol]. L-isoleucine transport via ABC system (periplasm), encoded by (WP_085314468.1 and WP_085314469.1 and WP_085314470.1 and WP_085314471.1 and WP_085317867.1) or (WP_085314468.1 and WP_085314469.1 and WP_085314470.1 and WP_085314846.1 and WP_085314850.1) or (WP_085314468.1 and WP_085314470.1 and WP_085314850.1 and WP_085315416.1 and WP_085317026.1) or (WP_085314468.1 and WP_085314470.1 and WP_085314850.1 and WP_085317026.1 and WP_085318258.1) or (WP_085314470.1 and WP_085316085.1 and WP_085316131.1 and WP_085316743.1 and WP_085316749.1).
- ATP [cytosol] + H2O [cytosol] + Isethionic acid [periplasm] → ADP [cytosol] + H+ [cytosol] + Isethionic acid [cytosol] + Phosphate [cytosol]. Isethionate transport via ABC system (periplasm), encoded by (WP_085315767.1 and WP_085315775.1 and WP_085316061.1) or (WP_085315767.1 and WP_085315776.1 and WP_085316061.1) or (WP_085315775.1 and WP_085315823.1 and WP_085316061.1) or (WP_085315775.1 and WP_085316019.1 and WP_085316061.1) or (WP_085315775.1 and WP_085316061.1 and WP_085316331.1) or (WP_085315943.1 and WP_085316434.1 and WP_085316435.1) or (WP_085316055.1 and WP_085316061.1 and WP_085316331.1).
- ATP [cytosol] + H2O [cytosol] + KDO(2)-lipid IV(A) [cytosol] → ADP [cytosol] + H+ [cytosol] + Phosphate [cytosol] + KDO(2)-lipid IV(A) [periplasm]. KDO(2)-lipid IV A transport via ABC system (periplasm), encoded by WP_085314297.1 or WP_085315622.1.
- ATP [cytosol] + H2O [cytosol] + L-Leucine [periplasm] → ADP [cytosol] + H+ [cytosol] + L-Leucine [cytosol] + Phosphate [cytosol]. L-leucine transport via ABC system (periplasm), encoded by (WP_085314468.1 and WP_085314469.1 and WP_085314470.1 and WP_085314846.1) or (WP_085314468.1 and WP_085314469.1 and WP_085314470.1 and WP_085314471.1 and WP_085317867.1) or (WP_085314468.1 and WP_085314469.1 and WP_085314470.1 and WP_085314846.1 and WP_085314850.1) or (WP_085314468.1 and WP_085314469.1 and WP_085314470.1 and WP_085317867.1 and WP_085318258.1) or (WP_085314468.1 and WP_085314470.1 and WP_085314846.1 and WP_085314850.1 and WP_085317026.1) or (WP_085314468.1 and WP_085314470.1 and WP_085314850.1 and WP_085315416.1 and WP_085317026.1) or (WP_085314468.1 and WP_085314470.1 and WP_085314850.1 and WP_085317026.1 and WP_085318258.1) or (WP_085314468.1 and WP_085314470.1 and WP_085315416.1 and WP_085317026.1 and WP_085317867.1) or (WP_085314468.1 and WP_085314470.1 and WP_085317026.1 and WP_085317867.1 and WP_085318258.1) or (WP_085314470.1 and WP_085316085.1 and WP_085316131.1 and WP_085316743.1 and WP_085316749.1).
- H+ [periplasm] + L-Lactate [periplasm] ⇌ H+ [cytosol] + L-Lactate [cytosol]. L-lactate reversible transport via proton symport (periplasm), encoded by WP_085315841.1.
- L-Lysine [cytosol] + H+ [periplasm] → H+ [cytosol] + L-Lysine [periplasm]. L-lysine transport out via proton antiport (cytoplasm to periplasm), encoded by WP_085317922.1.
- 2 H+ [periplasm] + D-Malate [periplasm] → 2 H+ [cytosol] + D-Malate [cytosol]. D-Malate transport via proton symport (2 H) (periplasm), encoded by WP_085314656.1.
- 2 H+ [periplasm] + L-Malate [periplasm] → 2 H+ [cytosol] + L-Malate [cytosol]. Malate transport via proton symport (2 H) (periplasm), encoded by WP_085314656.1.
- ATP [cytosol] + H2O [cytosol] + Maltose [periplasm] → ADP [cytosol] + H+ [cytosol] + Maltose [cytosol] + Phosphate [cytosol]. Maltose transport via ABC system (periplasm) (EC 3.6.3.19), no gene assigned.
- ATP [cytosol] + H2O [cytosol] + Maltohexaose [periplasm] → ADP [cytosol] + H+ [cytosol] + Maltohexaose [cytosol] + Phosphate [cytosol]. Maltohexaose transport via ABC system (periplasm), no gene assigned.
- Methanol [periplasm] ⇌ Methanol [cytosol]. Methanol reversible transport via diffusion (periplasm), spontaneous (no gene).
- ATP [cytosol] + H2O [cytosol] + Methanesulfonate [periplasm] → ADP [cytosol] + H+ [cytosol] + Methanesulfonate [cytosol] + Phosphate [cytosol]. Methanesulfonate transport via ABC system (periplasm), encoded by (WP_085315767.1 and WP_085315775.1 and WP_085316061.1) or (WP_085315767.1 and WP_085315776.1 and WP_085316061.1) or (WP_085315775.1 and WP_085315823.1 and WP_085316061.1) or (WP_085315775.1 and WP_085316019.1 and WP_085316061.1) or (WP_085315775.1 and WP_085316061.1 and WP_085316331.1) or (WP_085315943.1 and WP_085316434.1 and WP_085316435.1) or (WP_085316055.1 and WP_085316061.1 and WP_085316331.1).
- M-Xylene [periplasm] ⇌ M-Xylene [cytosol]. XYLtpp, no gene assigned.
- Nickel [cytosol] + H+ [periplasm] + Potassium [periplasm] → H+ [cytosol] + Potassium [cytosol] + Nickel [periplasm]. Nickel transport out via antiport (periplasm), encoded by WP_085315234.1 and WP_085315236.1 and WP_085315248.1 and WP_085317346.1.
- ATP [cytosol] + H2O [cytosol] + Nitrate [periplasm] → ADP [cytosol] + H+ [cytosol] + Nitrate [cytosol] + Phosphate [cytosol]. Nitrate transport via ABC system (periplasm) (EC 3.6.3.26), encoded by WP_085316390.1 and WP_085316392.1.
- 2 H+ [periplasm] + Oxaloacetate [periplasm] → 2 H+ [cytosol] + Oxaloacetate [cytosol]. Oxaloacetate transport via proton symport 2 H  periplasm, encoded by WP_085314656.1.
- 2 H+ [periplasm] + Orotate [periplasm] → 2 H+ [cytosol] + Orotate [cytosol]. Orotate transport via proton symport (2 H) (periplasm), encoded by WP_085314656.1.
- ATP [cytosol] + H2O [cytosol] + 1,2-didodecanoyl-sn-glycerol 3-phosphate [cytosol] → ADP [cytosol] + H+ [cytosol] + Phosphate [cytosol] + 1,2-didodecanoyl-sn-glycerol 3-phosphate [periplasm]. Phosphatidate transport via ABC system (n-C12:0, periplasm), encoded by WP_085314297.1 or WP_085315622.1.
- ATP [cytosol] + H2O [cytosol] + 1,2-ditetradecanoyl-sn-glycerol 3-phosphate [cytosol] → ADP [cytosol] + H+ [cytosol] + Phosphate [cytosol] + 1,2-ditetradecanoyl-sn-glycerol 3-phosphate [periplasm]. Phosphatidate transport via ABC system (n-C14:0, periplasm), encoded by WP_085314297.1 or WP_085315622.1.
- ATP [cytosol] + H2O [cytosol] + 1,2-ditetradec-7-enoyl-sn-glycerol 3-phosphate [cytosol] → ADP [cytosol] + H+ [cytosol] + Phosphate [cytosol] + 1,2-ditetradec-7-enoyl-sn-glycerol 3-phosphate [periplasm]. Phosphatidate transport via ABC system (n-C14:1, periplasm), encoded by WP_085314297.1 or WP_085315622.1.
- ATP [cytosol] + H2O [cytosol] + 1,2-dihexadecanoyl-sn-glycerol 3-phosphate [cytosol] → ADP [cytosol] + H+ [cytosol] + Phosphate [cytosol] + 1,2-dihexadecanoyl-sn-glycerol 3-phosphate [periplasm]. Phosphatidate transport via ABC system (n-C16:0, periplasm), encoded by WP_085314297.1 or WP_085315622.1.
- ATP [cytosol] + H2O [cytosol] + 1,2-dihexadec-9-enoyl-sn-glycerol 3-phosphate [cytosol] → ADP [cytosol] + H+ [cytosol] + Phosphate [cytosol] + 1,2-dihexadec-9-enoyl-sn-glycerol 3-phosphate [periplasm]. Phosphatidate transport via ABC system (n-C16:1, periplasm), encoded by WP_085314297.1 or WP_085315622.1.
- ATP [cytosol] + H2O [cytosol] + 1,2-dioctadecanoyl-sn-glycerol 3-phosphate [cytosol] → ADP [cytosol] + H+ [cytosol] + Phosphate [cytosol] + 1,2-dioctadecanoyl-sn-glycerol 3-phosphate [periplasm]. Phosphatidate transport via ABC system (n-C18:0, periplasm), encoded by WP_085314297.1 or WP_085315622.1.
- ATP [cytosol] + H2O [cytosol] + 1,2-dioctadec-11-enoyl-sn-glycerol 3-phosphate [cytosol] → ADP [cytosol] + H+ [cytosol] + Phosphate [cytosol] + 1,2-dioctadec-11-enoyl-sn-glycerol 3-phosphate [periplasm]. Phosphatidate transport via ABC system (n-C18:1, periplasm), encoded by WP_085314297.1 or WP_085315622.1.
- Sodium [periplasm] + Phenylacetic acid [periplasm] ⇌ Sodium [cytosol] + Phenylacetic acid [cytosol]. Phenylacetic acid transport via sodium symport MSF, encoded by WP_085316973.1.
- ATP [cytosol] + H2O [cytosol] + Phosphatidylethanolamine (didodecanoyl, n-C12:0) [cytosol] → ADP [cytosol] + H+ [cytosol] + Phosphate [cytosol] + Phosphatidylethanolamine (didodecanoyl, n-C12:0) [periplasm]. Phosphatidylethanolamine transport via ABC system (n-C12:0, periplasm), encoded by WP_085314297.1 or WP_085315622.1.
- ATP [cytosol] + H2O [cytosol] + Phosphatidylethanolamine (ditetradecanoyl, n-C14:0) [cytosol] → ADP [cytosol] + H+ [cytosol] + Phosphate [cytosol] + Phosphatidylethanolamine (ditetradecanoyl, n-C14:0) [periplasm]. Phosphatidylethanolamine transport via ABC system (n-C14:0, periplasm), encoded by WP_085314297.1 or WP_085315622.1.
- ATP [cytosol] + H2O [cytosol] + Phosphatidylethanolamine (ditetradec-7-enoyl, n-C14:1) [cytosol] → ADP [cytosol] + H+ [cytosol] + Phosphate [cytosol] + Phosphatidylethanolamine (ditetradec-7-enoyl, n-C14:1) [periplasm]. Phosphatidylethanolamine transport via ABC system (n-C14:1, periplasm), encoded by WP_085314297.1 or WP_085315622.1.
- ATP [cytosol] + H2O [cytosol] + Phosphatidylethanolamine (dihexadecanoyl, n-C16:0) [cytosol] → ADP [cytosol] + H+ [cytosol] + Phosphate [cytosol] + Phosphatidylethanolamine (dihexadecanoyl, n-C16:0) [periplasm]. Phosphatidylethanolamine transport via ABC system (n-C16:0, periplasm), encoded by WP_085314297.1 or WP_085315622.1.
- ATP [cytosol] + H2O [cytosol] + Phosphatidylethanolamine (dihexadec-9enoyl, n-C16:1) [cytosol] → ADP [cytosol] + H+ [cytosol] + Phosphate [cytosol] + Phosphatidylethanolamine (dihexadec-9enoyl, n-C16:1) [periplasm]. Phosphatidylethanolamine transport via ABC system (n-C16:1, periplasm), encoded by WP_085314297.1 or WP_085315622.1.
- ATP [cytosol] + H2O [cytosol] + Phosphatidylethanolamine (dioctadecanoyl, n-C18:0) [cytosol] → ADP [cytosol] + H+ [cytosol] + Phosphate [cytosol] + Phosphatidylethanolamine (dioctadecanoyl, n-C18:0) [periplasm]. Phosphatidylethanolamine transport via ABC system (n-C18:0, periplasm), encoded by WP_085314297.1 or WP_085315622.1.
- ATP [cytosol] + H2O [cytosol] + Phosphatidylethanolamine (dioctadec-11-enoyl, n-C18:1) [cytosol] → ADP [cytosol] + H+ [cytosol] + Phosphate [cytosol] + Phosphatidylethanolamine (dioctadec-11-enoyl, n-C18:1) [periplasm]. Phosphatidylethanolamine transport via ABC system (n-C18:1, periplasm), encoded by WP_085314297.1 or WP_085315622.1.
- ATP [cytosol] + H2O [cytosol] + Phosphatidylglycerol (didodecanoyl, n-C12:0) [cytosol] → ADP [cytosol] + H+ [cytosol] + Phosphate [cytosol] + Phosphatidylglycerol (didodecanoyl, n-C12:0) [periplasm]. Phosphatidylglycerol transport via ABC system (n-C12:0, periplasm), encoded by WP_085314297.1 or WP_085315622.1.
- ATP [cytosol] + H2O [cytosol] + Phosphatidylglycerol (ditetradecanoyl, n-C14:0) [cytosol] → ADP [cytosol] + H+ [cytosol] + Phosphate [cytosol] + Phosphatidylglycerol (ditetradecanoyl, n-C14:0) [periplasm]. Phosphatidylglycerol transport via ABC system (n-C14:0, periplasm), encoded by WP_085314297.1 or WP_085315622.1.
- ATP [cytosol] + H2O [cytosol] + Phosphatidylglycerol (ditetradec-7-enoyl, n-C14:1) [cytosol] → ADP [cytosol] + H+ [cytosol] + Phosphate [cytosol] + Phosphatidylglycerol (ditetradec-7-enoyl, n-C14:1) [periplasm]. Phosphatidylglycerol transport via ABC system (n-C14:1, periplasm), encoded by WP_085314297.1 or WP_085315622.1.
- ATP [cytosol] + H2O [cytosol] + Phosphatidylglycerol (dihexadecanoyl, n-C16:0) [cytosol] → ADP [cytosol] + H+ [cytosol] + Phosphate [cytosol] + Phosphatidylglycerol (dihexadecanoyl, n-C16:0) [periplasm]. Phosphatidylglycerol transport via ABC system (n-C16:0, periplasm), encoded by WP_085314297.1 or WP_085315622.1.
- ATP [cytosol] + H2O [cytosol] + Phosphatidylglycerol (dihexadec-9-enoyl, n-C16:1) [cytosol] → ADP [cytosol] + H+ [cytosol] + Phosphate [cytosol] + Phosphatidylglycerol (dihexadec-9-enoyl, n-C16:1) [periplasm]. Phosphatidylglycerol transport via ABC system (n-C16:1, periplasm), encoded by WP_085314297.1 or WP_085315622.1.
- ATP [cytosol] + H2O [cytosol] + Phosphatidylglycerol (dioctadecanoyl, n-C18:0) [cytosol] → ADP [cytosol] + H+ [cytosol] + Phosphate [cytosol] + Phosphatidylglycerol (dioctadecanoyl, n-C18:0) [periplasm]. Phosphatidylglycerol transport via ABC system (n-C18:0, periplasm), encoded by WP_085314297.1 or WP_085315622.1.
- ATP [cytosol] + H2O [cytosol] + Phosphatidylglycerol (dioctadec-11-enoyl, n-C18:1) [cytosol] → ADP [cytosol] + H+ [cytosol] + Phosphate [cytosol] + Phosphatidylglycerol (dioctadec-11-enoyl, n-C18:1) [periplasm]. Phosphatidylglycerol transport via ABC system (n-C18:1, periplasm), encoded by WP_085314297.1 or WP_085315622.1.
- ATP [cytosol] + H2O [cytosol] + Phosphatidylglycerophosphate (didodecanoyl, n-C12:0) [cytosol] → ADP [cytosol] + H+ [cytosol] + Phosphate [cytosol] + Phosphatidylglycerophosphate (didodecanoyl, n-C12:0) [periplasm]. Phosphatidylglycerophosphate transport via ABC system (n-C12:0, periplasm), encoded by WP_085314297.1 or WP_085315622.1.
- ATP [cytosol] + H2O [cytosol] + Phosphatidylglycerophosphate (ditetradecanoyl, n-C14:0) [cytosol] → ADP [cytosol] + H+ [cytosol] + Phosphate [cytosol] + Phosphatidylglycerophosphate (ditetradecanoyl, n-C14:0) [periplasm]. Phosphatidylglycerophosphate transport via ABC system (n-C14:0, periplasm), encoded by WP_085314297.1 or WP_085315622.1.
- ATP [cytosol] + H2O [cytosol] + Phosphatidylglycerophosphate (ditetradec-7-enoyl, n-C14:1) [cytosol] → ADP [cytosol] + H+ [cytosol] + Phosphate [cytosol] + Phosphatidylglycerophosphate (ditetradec-7-enoyl, n-C14:1) [periplasm]. Phosphatidylglycerophosphate transport via ABC system (n-C14:1, periplasm), encoded by WP_085314297.1 or WP_085315622.1.
- ATP [cytosol] + H2O [cytosol] + Phosphatidylglycerophosphate (dihexadecanoyl, n-C16:0) [cytosol] → ADP [cytosol] + H+ [cytosol] + Phosphate [cytosol] + Phosphatidylglycerophosphate (dihexadecanoyl, n-C16:0) [periplasm]. Phosphatidylglycerophosphate transport via ABC system (n-C16:0, periplasm), encoded by WP_085314297.1 or WP_085315622.1.
- ATP [cytosol] + H2O [cytosol] + Phosphatidylglycerophosphate (dihexadec-9-enoyl, n-C16:1) [cytosol] → ADP [cytosol] + H+ [cytosol] + Phosphate [cytosol] + Phosphatidylglycerophosphate (dihexadec-9-enoyl, n-C16:1) [periplasm]. Phosphatidylglycerophosphate transport via ABC system (n-C16:1, periplasm), encoded by WP_085314297.1 or WP_085315622.1.
- ATP [cytosol] + H2O [cytosol] + Phosphatidylglycerophosphate (dioctadecanoyl, n-C18:0) [cytosol] → ADP [cytosol] + H+ [cytosol] + Phosphate [cytosol] + Phosphatidylglycerophosphate (dioctadecanoyl, n-C18:0) [periplasm]. Phosphatidylglycerophosphate transport via ABC system (n-C18:0, periplasm), encoded by WP_085314297.1 or WP_085315622.1.
- ATP [cytosol] + H2O [cytosol] + Phosphatidylglycerophosphate (dioctadec-11-enoyl, n-C18:1) [cytosol] → ADP [cytosol] + H+ [cytosol] + Phosphate [cytosol] + Phosphatidylglycerophosphate (dioctadec-11-enoyl, n-C18:1) [periplasm]. Phosphatidylglycerophosphate transport via ABC system (n-C18:1, periplasm), encoded by WP_085314297.1 or WP_085315622.1.
- H+ [periplasm] + Propionate (n-C3:0) [periplasm] → H+ [cytosol] + Propionate (n-C3:0) [cytosol]. H+/Propionate symporter (periplasm), no gene assigned.
- ATP [cytosol] + H2O [cytosol] + L-Prolinylglycine [periplasm] → ADP [cytosol] + H+ [cytosol] + Phosphate [cytosol] + L-Prolinylglycine [cytosol]. L-Prolinylglycine (Pro-Gly) transport via ABC system (periplasm), encoded by (WP_085314546.1 and WP_085314547.1 and WP_085314548.1 and WP_085314549.1 and WP_085314550.1) or (WP_085314546.1 and WP_085314548.1 and WP_085314549.1 and WP_085314550.1 and WP_085314892.1).
- H+ [periplasm] + L-Proline [periplasm] ⇌ H+ [cytosol] + L-Proline [cytosol]. L-proline reversible transport via proton symport (periplasm), encoded by WP_085315383.1 or WP_085317795.1.
- ATP [cytosol] + H2O [cytosol] + Putrescine [periplasm] → ADP [cytosol] + H+ [cytosol] + Phosphate [cytosol] + Putrescine [cytosol]. Putrescine transport via ABC system (periplasm) (EC 3.6.3.31), encoded by WP_085315655.1 or (WP_085315190.1 and WP_085317044.1 and WP_085317045.1 and WP_085317046.1) or (WP_085315263.1 and WP_085317044.1 and WP_085317045.1 and WP_085317046.1) or (WP_085315653.1 and WP_085315654.1 and WP_085315655.1 and WP_085316006.1).
- H+ [periplasm] + Putrescine [periplasm] → H+ [cytosol] + Putrescine [cytosol]. Putrescine transport in via proton symport, encoded by WP_085314974.1.
- P-methyltoluene [periplasm] ⇌ P-methyltoluene [cytosol]. P XYLtpp, no gene assigned.
- ATP [cytosol] + H2O [cytosol] + D-Ribose [periplasm] → ADP [cytosol] + H+ [cytosol] + Phosphate [cytosol] + D-Ribose [cytosol]. D-ribose transport via ABC system (periplasm) (EC 3.6.3.17), encoded by WP_085316552.1.
- ATP [cytosol] + H2O [cytosol] + Salmochelin-S4 [cytosol] → ADP [cytosol] + H+ [cytosol] + Phosphate [cytosol] + Salmochelin-S4 [periplasm]. Salmochelin S4 transport via ABC system periplasm, encoded by WP_085317707.1.
- ATP [cytosol] + H2O [cytosol] + Sulfite [periplasm] → ADP [cytosol] + H+ [cytosol] + Phosphate [cytosol] + Sulfite [cytosol]. Sulfite transport via ABC system (periplasm), encoded by WP_085314645.1 and WP_085314646.1 and WP_085314647.1 and WP_085316607.1.
- ATP [cytosol] + H2O [cytosol] + Spermidine [periplasm] → ADP [cytosol] + H+ [cytosol] + Phosphate [cytosol] + Spermidine [cytosol]. Spermidine transport via ABC system (periplasm) (EC 3.6.3.31), encoded by WP_085315653.1 and WP_085315654.1 and WP_085315655.1 and WP_085316006.1.
- 2 H+ [periplasm] + Succinate [periplasm] → 2 H+ [cytosol] + Succinate [cytosol]. Succinate transport via proton symport (2 H) (periplasm), encoded by WP_085314656.1.
- ATP [cytosol] + H2O [cytosol] + Sulfoacetate [periplasm] → ADP [cytosol] + H+ [cytosol] + Phosphate [cytosol] + Sulfoacetate [cytosol]. Sulfoacetate transport via ABC system (periplasm), encoded by (WP_085315767.1 and WP_085315775.1 and WP_085316061.1) or (WP_085315775.1 and WP_085315823.1 and WP_085316061.1) or (WP_085315775.1 and WP_085316019.1 and WP_085316061.1) or (WP_085315775.1 and WP_085316061.1 and WP_085316331.1) or (WP_085316055.1 and WP_085316061.1 and WP_085316331.1).
- D-tartrate [periplasm] ⇌ D-tartrate [cytosol]. D Tartrate facilitated transport periplasm, no gene assigned.
- ATP [cytosol] + H2O [cytosol] + Taurine [periplasm] → ADP [cytosol] + H+ [cytosol] + Phosphate [cytosol] + Taurine [cytosol]. Taurine transport via ABC system (periplasm) (EC 3.6.3.36), encoded by (WP_085315767.1 and WP_085315776.1 and WP_085316061.1) or (WP_085315943.1 and WP_085316434.1 and WP_085316435.1).
- ATP [cytosol] + H2O [cytosol] + L-Threonine [periplasm] → ADP [cytosol] + H+ [cytosol] + Phosphate [cytosol] + L-Threonine [cytosol]. L-threonine transport via ABC system (periplasm), encoded by (WP_085314468.1 and WP_085314469.1 and WP_085314470.1 and WP_085314471.1 and WP_085317867.1) or (WP_085314468.1 and WP_085314469.1 and WP_085314470.1 and WP_085314846.1 and WP_085314850.1) or (WP_085314468.1 and WP_085314470.1 and WP_085314850.1 and WP_085315416.1 and WP_085317026.1) or (WP_085314468.1 and WP_085314470.1 and WP_085314850.1 and WP_085317026.1 and WP_085318258.1).
- H+ [periplasm] + 4-Hydroxybenzoate [periplasm] ⇌ 4-Hydroxybenzoate [cytosol] + H+ [cytosol]. UHBZ1t LPAREN pp RPAREN, encoded by WP_085315469.1.
- ATP [cytosol] + H2O [cytosol] + L-Valine [periplasm] → ADP [cytosol] + H+ [cytosol] + Phosphate [cytosol] + L-Valine [cytosol]. L-valine transport via ABC system (periplasm), encoded by (WP_085314468.1 and WP_085314469.1 and WP_085314470.1 and WP_085314471.1 and WP_085317867.1) or (WP_085314468.1 and WP_085314469.1 and WP_085314470.1 and WP_085314846.1 and WP_085314850.1) or (WP_085314468.1 and WP_085314470.1 and WP_085314850.1 and WP_085315416.1 and WP_085317026.1) or (WP_085314468.1 and WP_085314470.1 and WP_085314850.1 and WP_085317026.1 and WP_085318258.1) or (WP_085314470.1 and WP_085316085.1 and WP_085316131.1 and WP_085316743.1 and WP_085316749.1).
- Zinc [cytosol] + H+ [periplasm] + Potassium [periplasm] → H+ [cytosol] + Potassium [cytosol] + Zinc [periplasm]. Zinc transport out via antiport (periplasm), encoded by WP_085315234.1 and WP_085315236.1 and WP_085315248.1 and WP_085317346.1.
- Citrate [cytosol] + H+ [periplasm] → H+ [cytosol] + Citrate [periplasm]. Citrate transport out via proton antiport (periplasm), no gene assigned.
- Citrate [periplasm] + H+ [periplasm] → Citrate [cytosol] + H+ [cytosol]. CITt kt, encoded by WP_085317795.1.
- D-Carnitine [periplasm] + H+ [periplasm] ⇌ D-Carnitine [cytosol] + H+ [cytosol]. D-carnitine outward transport (H+ antiport), encoded by WP_085315383.1 or WP_085317795.1.
- D-Carnitine [cytosol] + L-Carnitine [periplasm] → L-Carnitine [cytosol] + D-Carnitine [periplasm]. L-carnitine/D-carnitine antiporter (periplasm), no gene assigned.
- ATP [cytosol] + H2O [cytosol] + Chromate [periplasm] → ADP [cytosol] + H+ [cytosol] + Phosphate [cytosol] + Chromate [cytosol]. Chromate transport via ABC system (periplasm), encoded by WP_085314645.1 and WP_085314646.1 and WP_085314647.1 and WP_085316607.1.
- H+ [periplasm] + Chromate [cytosol] → H+ [cytosol] + Chromate [periplasm]. Chromate transport out via proton antiport (cytoplasm to periplasm), encoded by WP_085318420.1.
- H+ [periplasm] + D Arabinose [periplasm] → H+ [cytosol] + D Arabinose [cytosol]. D-arabinose transport via proton symport (periplasm), encoded by WP_085318346.1.
- H+ [periplasm] + D Arabinose [cytosol] → H+ [cytosol] + D Arabinose [periplasm]. D-arabinose transport via proton antiport (periplasm), encoded by WP_085316689.1.
- GTP [cytosol] + H2O [cytosol] + Fe2+ [periplasm] → Fe2+ [cytosol] + GDP [cytosol] + H+ [cytosol] + Phosphate [cytosol]. Iron (II) transport via ABC system (GTP) (periplasm), encoded by WP_085314922.1.
- Fe2+ [cytosol] + H+ [periplasm] + Potassium [periplasm] → H+ [cytosol] + Potassium [cytosol] + Fe2+ [periplasm]. Iron(II) transport out via antiport (periplasm), encoded by WP_085315234.1 and WP_085315236.1 and WP_085315248.1 and WP_085317346.1.
- H+ [cytosol] + Indole [cytosol] → H+ [periplasm] + Indole [periplasm]. Indole transport via proton symport, irreversible (periplasm), encoded by WP_085315471.1 or WP_085315702.1 or (WP_085315439.1 and WP_085315471.1) or (WP_085315165.1 and WP_085315439.1 and WP_085315471.1).
- H+ [periplasm] + Indole [periplasm] ⇌ H+ [cytosol] + Indole [cytosol]. Indole transport via proton symport, reversible (periplasm), no gene assigned.
- Lactose [cytosol] + H+ [periplasm] → H+ [cytosol] + Lactose [periplasm]. Lactose transport via proton aniport (periplasm), encoded by WP_085316689.1 or WP_085318197.1.
- H+ [periplasm] + Lactose [periplasm] ⇌ H+ [cytosol] + Lactose [cytosol]. Lactose transport via proton symport (periplasm), no gene assigned.
- H+ [periplasm] + Melibiose [periplasm] → H+ [cytosol] + Melibiose [cytosol]. Melibiose transport in via symport (periplasm), no gene assigned.
- Melibiose [cytosol] + H+ [periplasm] → H+ [cytosol] + Melibiose [periplasm]. Melibiose transport in via antiport (periplasm), encoded by WP_085316689.1 or WP_085318197.1.

Genes: WP_085315680.1, WP_085315469.1, WP_085316886.1, WP_085317107.1, WP_085314656.1, WP_085316973.1, WP_085314546.1, WP_085314547.1, WP_085314548.1, WP_085314549.1, WP_085314550.1, WP_085314892.1, WP_085316689.1, WP_085318197.1, WP_085315522.1, WP_085315524.1, WP_085315525.1, WP_085315991.1, WP_085317838.1, WP_085317818.1, WP_085317820.1, WP_085316763.1, WP_085315767.1, WP_085315775.1, WP_085316061.1, WP_085315823.1, WP_085316019.1, WP_085316331.1, WP_085316055.1, WP_085317015.1, WP_085318316.1, WP_085315234.1, WP_085315236.1, WP_085315248.1, WP_085317346.1, WP_085317795.1, WP_085315383.1, WP_085314645.1, WP_085314646.1, WP_085314647.1, WP_085316607.1, WP_085318420.1, WP_085318346.1, WP_085315841.1, WP_085315776.1, WP_085315943.1, WP_085316434.1, WP_085316435.1, WP_085314922.1, WP_085315333.1, WP_085316574.1, WP_085316397.1, WP_085316398.1, WP_085316401.1, WP_085316632.1, WP_085317643.1, WP_085314468.1, WP_085314469.1, WP_085314470.1, WP_085314471.1, WP_085317867.1, WP_085314846.1, WP_085314850.1, WP_085315416.1, WP_085317026.1, WP_085318258.1, WP_085316085.1, WP_085316131.1, WP_085316743.1, WP_085316749.1, WP_085315471.1, WP_085315702.1, WP_085315439.1, WP_085315165.1, WP_085314297.1, WP_085315622.1, WP_085317922.1, WP_085316390.1, WP_085316392.1, WP_085315655.1, WP_085315190.1, WP_085317044.1, WP_085317045.1, WP_085317046.1, WP_085315263.1, WP_085315653.1, WP_085315654.1, WP_085316006.1, WP_085314974.1, WP_085316552.1, WP_085317707.1